L-serine biosynthesis in Acetomicrobium hydrogeniformans ATCC BAA-1850

Class: Amino-acid biosynthesis. Proteins placed by automatic annotation (unreviewed entries).

Sub-pathway: L-serine from 3-phospho-D-glycerate
Step 1 of 3: phosphoglycerate dehydrogenase (EC 1.1.1.95); 2-oxoglutarate reductase (EC 1.1.1.399). Genes: HMPREF1705_04542 (A0A0T5XA84)
  (2R)-3-phosphoglycerate + NAD(+) = 3-phosphooxypyruvate + NADH + H(+) [RHEA:12641]
  (R)-2-hydroxyglutarate + NAD(+) = 2-oxoglutarate + NADH + H(+) [RHEA:49612]
